NAD(+) biosynthesis in Oceanidesulfovibrio indonesiensis

Class: Cofactor biosynthesis. Proteins placed by automatic annotation (unreviewed entries).

Sub-pathway: deamido-NAD(+) from nicotinate D-ribonucleotide
Step 1 of 1: nicotinate-nucleotide adenylyltransferase (EC 2.7.7.18). Genes: nadD (DPQ33_08890, A0A7M3MF86)
  nicotinate beta-D-ribonucleotide + ATP + H(+) = deamido-NAD(+) + diphosphate [RHEA:22860]

Sub-pathway: NAD(+) from deamido-NAD(+) (L-Gln route)
Step 1 of 1: NAD(+) synthase (glutamine-hydrolyzing) (EC 6.3.5.1). Genes: nadE (DPQ33_05945, A0A7M3MG45)
  deamido-NAD(+) + L-glutamine + ATP + H2O = L-glutamate + AMP + diphosphate + NAD(+) + H(+) [RHEA:24384]

Sub-pathway: iminoaspartate from L-aspartate (oxidase route)
Step 1 of 1: L-aspartate oxidase (EC 1.4.3.16). Genes: nadB (DPQ33_07125, A0A7M3MFH9), DPQ33_06190 (A0A7M3MH07)
  L-aspartate + O2 = iminosuccinate + H2O2 [RHEA:25876]

Not placed at a step:
Other members. Genes: nadC (DPQ33_19050, A0A7M3M9E0), DPQ33_18825 (A0A7M3M9J2), nadC (DPQ33_06180, A0A7M3MG92), DPQ33_06185 (A0A7M3MGF5)
